Organism: Pseudomonas laurylsulfatiphila. Proteins placed by automatic annotation (unreviewed entries).

Sub-pathway: phosphatidylglycerol from CDP-diacylglycerol
Step 2 of 2: phosphatidylglycerophosphatase (EC 3.1.3.27). Genes: CD175_27865 (A0A2S6FDF8)
  a 1,2-diacyl-sn-glycero-3-phospho-(1'-sn-glycero-3'-phosphate) + H2O = a 1,2-diacyl-sn-glycero-3-phospho-(1'-sn-glycerol) + phosphate [RHEA:33751]

Pathway: phosphatidylglycerol biosynthesis (phospholipid metabolism) in Pseudomonas laurylsulfatiphila.
